228230.4 (emmamglass/ProbioticsAndWomensHealth), a genome-scale metabolic model of Mycolicibacterium canariasense: subsystems with one or two reactions
The model file names no subsystems; reactions are grouped by the subsystem or pathway that their identifiers have in BiGG, VMH, KEGG or MetaCyc, so a group may be only a fragment of its pathway.
The model names genes by KEGG entries, such as pyw:PYWP30_00685. These are probably homologs, not this organism's own genes.

- GDP-mannose + Dolichyl phosphate + H+ <-> Dolichyl phosphate D-mannose + GDP in the cytosol. GDPmannose:dolichyl-phosphate O-beta-D-mannosyltransferase (EC 2.4.1.83), encoded by pyw:PYWP30_00685 or oai:OLEAN_C32750 or noa:BKM31_23635 or myn:MyAD_14200 or mba:Mbar_A1132.
- UDP-glucose + H+ + Dolichyl phosphate <-> Dolichyl beta-D-glucosyl phosphate + UDP in the cytosol. Dolichyl-phosphate beta-glucosyltransferase (EC 2.4.1.117), encoded by pbf:CFX0092_A0658.
Subsystem: N-Glycan biosynthesis

- Phosphoenolpyruvate + Glycerone -> Pyruvate + Glycerone-phosphate in the cytosol. Phosphoenolpyruvate:glycerone phosphotransferase (EC 2.7.1.121), encoded by mdx:BTO20_24630 or lne:FZC33_06400 or csx:CSING_07950 or cstr:CBE89_06235 or rhr:CKA34_20025 or msa:Mycsm_01720.
Subsystem: glycerol degradation V

- Glu-tRNA(Gln) + H2O + ATP + L-Glutamine <-> Gln-tRNA(Gln) + ADP + Phosphate + L-Glutamate + H+ in the cytosol. Glu-Trna(Gln):L-Glutamine Amido-Ligase(Adp-Forming) (EC 6.3.5.7), encoded by mdr:MDOR_18050 or mum:FCL38_20835 or myn:MyAD_10355 or mah:MEALZ_3831 or mvq:MYVA_3903 or mdx:BTO20_23540 or mvq:MYVA_3246 or mvq:MYVA_3910 or mdx:BTO20_23560 or mshg:MSG_04190.
- Asn-tRNA(Asn) + ADP + Phosphate + L-Glutamate + 2 H+ <-> Asp-tRNA(Asn) + H2O + ATP + L-Glutamine in the cytosol. Asp-tRNA(Asn):L-glutamine amido-ligase (ADP-forming) (EC 6.3.5.6), encoded by mdr:MDOR_18050 or mum:FCL38_20835 or myn:MyAD_10355 or mvq:MYVA_3903 or mdx:BTO20_23540 or mvq:MYVA_3246 or mvq:MYVA_3910 or mdx:BTO20_23560 or mshg:MSG_04190.
Subsystem: Aminoacyl-tRNA biosynthesis

- NAD + CoA + Pyruvate <-> Acetyl-CoA + NADH + CO2 in the cytosol. Pyruvate Dehydrogenase (EC 1.2.1.-, 1.2.1.M10, 1.2.4.1), encoded by myn:MyAD_19320 or aqd:D1816_25410 or lmoi:VV02_03290 or metr:BSY238_1331 or strn:SNAG_0993 or mcw:A8L33_06160 or cthm:CFE_2278 or psim:KR76_02835 or myn:MyAD_19325 or rop:ROP_72230 or gsb:GSUB_12350 or cox:E0W60_31765 or nbr:O3I_019205 or nge:Natgr_3240 or aoz:HUE56_24550 or nag:AArcMg_1569 or myn:MyAD_19330 or mdx:BTO20_29355 or psuf:A1sIA56_03895 or mye:AB431_03635 or shz:shn_32510 or myn:MyAD_17930.
Subsystem: pyruvate fermentation to acetate and lactate I

- 3-Hydroxybutanoyl-CoA <-> H2O + Crotonyl-CoA in the cytosol. Atech2 (EC 4.2.1.119, 4.2.1.17, 4.2.1.55), encoded by myn:MyAD_11340 or myv:G155_26220 or tsm:ASU32_18880 or mye:AB431_01850 or myv:G155_14235 or sphm:G432_06305 or mdx:BTO20_02570 or nog:GKE62_02780 or myn:MyAD_21195 or myn:MyAD_20760 or myn:MyAD_22515 or mdx:BTO20_07265 or sdf:ACG33_12435 or myn:MyAD_21190 or dex:HWD60_13890 or mva:Mvan_1272 or myn:MyAD_10210 or msm:MSMEG_5495 or myn:MyAD_06075 or myn:MyAD_19315 or cuh:BJN34_12490 or myn:MyAD_23665.
Subsystem: unsaturated, even numbered fatty acid beta-oxidation

- 2,4-Diaminopentanoate + H2O + NADP <-> 2-Amino-4-oxopentanoate + NADPH + NH3 + H+ in the cytosol. D-Threo-2,4-Diaminopentanoate:Nadp+ Oxidoreductase(Deaminating) (EC 1.4.1.12), encoded by mdu:MDUV_00200 or mphl:MPHLCCUG_04279 or mauu:NCTC10437_00269 or msa:Mycsm_04182 or actw:F7P10_02835 or myn:MyAD_15040 or myn:MyAD_22260 or msm:MSMEG_4350.
- H2O + NAD + 2,4-Diaminopentanoate <-> NADH + NH3 + H+ + 2-Amino-4-oxopentanoate in the cytosol. D-threo-2,4-diaminopentanoate:NAD+ oxidoreductase (deaminating) (EC 1.4.1.12), encoded by mdu:MDUV_00200 or mphl:MPHLCCUG_04279 or mauu:NCTC10437_00269 or msa:Mycsm_04182 or actw:F7P10_02835 or myn:MyAD_15040 or myn:MyAD_22260 or msm:MSMEG_4350.
Subsystem: D-Arginine and D-ornithine metabolism

- H+ + H2CO3 <-> H2O + CO2 in the cytosol. Carbonic acid hydro-lyase (EC 4.2.1.1), encoded by mdr:MDOR_32690 or mdx:BTO20_05655 or alg:AQULUS_11450 or mrh:MycrhN_2217 or azi:AzCIB_0428 or mbd:MEBOL_006903.
Subsystem: cyanate degradation

- Tryptamine + Secologanin -> Strictosidine + H2O in the cytosol. 3-alpha(S)-Strictosidine tryptamine-lyase (EC 4.3.3.2), encoded by lil:LA_4215.
Subsystem: Indole alkaloid biosynthesis

- 5-Hydroxyferuloyl-CoA + S-Adenosyl-L-methionine <-> Sinapoyl-CoA + S-Adenosyl-homocysteine + H+ in the cytosol. S-Adenosyl-L-Methionine:Caffeoyl-Coa 3-O-Methyltransferase (EC 2.1.1.104), encoded by rca:Rcas_1933 or tco:Theco_1395 or sle:sle_66660.
- beta-D-Glucosyl-2-coumarinate + H2O <-> 2-Coumarinate + beta-D-Glucose in the cytosol. Beta-D-Glucosyl-2-Coumarinate Glucohydrolase (EC 3.2.1.21), encoded by mfol:DXT68_14260 or noa:BKM31_32915 or now:GBF35_11770 or mft:XA26_24680 or lxy:O159_27230 or gry:D7I44_10660.
Subsystem: Phenylpropanoid biosynthesis

- Gallate + O2 -> 2-Pyrone-4,6-dicarboxylate + H2O + H+ in the cytosol. Gallate:oxygen 3,4-oxidoreductase (decyclizing) (EC 1.13.11.3), encoded by gor:KTR9_3205 or mdx:BTO20_25560.
Subsystem: gallate degradation II

- NADPH + FMN + H+ <-> NADP + FMNH2 in the cytosol. FMN reductase (EC 1.5.1.-, 1.5.1.29, 1.5.1.38), encoded by pstg:E8M01_19950 or erz:ER308_20105 or pkd:F8A10_18000.
- NAD + FMNH2 <-> NADH + FMN + H+ in the cytosol. FMNH2:NAD+ oxidoreductase (EC 1.5.1.-, 1.5.1.29, 1.5.1.39), encoded by erz:ER308_20105.
Subsystem: Butirosin and neomycin biosynthesis

- SALC + NADH + O2 + 2 H+ -> Catechol + H2O + NAD + CO2 in the cytosol. Salicylate Nadh Oxygen Oxidoreductase 1 Hydroxylating Decarboxylating (EC 1.14.13.1), encoded by mtea:DK419_23190 or rfo:REIFOR_01293 or psee:FRP1_25465 or mprt:ET475_03595 or mtun:MTUNDRAET4_0963 or splu:LK06_030470.
Subsystem: Dioxin degradation

- Molybdopterin + ATP <-> 5'-O-{[({[(5aR,8R,9aR)-2-amino-4-oxo-6-sulfanyl-7-sulfido-3,5,5a,8,9a,10-hexahydro-4H-pyrano[3,2-g]pteridin-8-yl]methoxy}phosphinato)oxy]phosphinato}adenosine + PPi in the cytosol. ATP:molybdopterin adenylyltransferase (EC 2.7.7.75), encoded by cfm:BJL90_13390 or rpne:NCTC8284_03738.
- Molybdate + H+ + 5'-O-{[({[(5aR,8R,9aR)-2-amino-4-oxo-6-sulfanyl-7-sulfido-3,5,5a,8,9a,10-hexahydro-4H-pyrano[3,2-g]pteridin-8-yl]methoxy}phosphinato)oxy]phosphinato}adenosine <-> Mo-molybdopterin + H2O + AMP in the cytosol. Adenylyl-Molybdopterin:Molybdate Molybdate Transferase (Amp-Forming) (EC 2.10.1.1), encoded by aai:AARI_04680 or mgro:FZ046_09375 or myn:MyAD_21925 or lxl:KDY119_02433 or iva:Isova_2221.
Subsystem: molybdenum cofactor biosynthesis

- (S)-4-Hydroxymandelate + FMN <-> 4-Hydroxybenzoylformate + FMNH2 in the cytosol. rxn04482, encoded by nah:F5544_26845.
- dTDP-3-amino-2,3,6-trideoxy-D-threo-hexopyranos-4-ulose + S-Adenosyl-L-methionine -> dTDP-3-amino-2,3,6-trideoxy-C-methyl-D-erythro-hexopyranos-4-ulose + S-Adenosyl-homocysteine + H+ in the cytosol. rxn04476, encoded by ahm:TL08_05820.
Subsystem: Biosynthesis of vancomycin group antibiotics

- NAD + CoA + 2-Oxoglutarate <-> Succinyl-CoA + NADH + CO2 in the cytosol. 2-Oxoglutarate dehydrogenase complex (EC 1.2.1.M9, 1.2.4.2, 1.8.1.4), encoded by psuu:Psuf_044190 or rop:ROP_72240 or aqd:D1816_25410 or mcw:A8L33_06160 or myn:MyAD_17720 or cthm:CFE_2278 or mgro:FZ046_22350 or gsb:GSUB_12350 or cox:E0W60_31765 or bsd:BLASA_3982 or nbr:O3I_019205 or mdx:BTO20_29355 or psuf:A1sIA56_03895 or mye:AB431_03635.
Subsystem: superpathway of cytosolic glycolysis (plants), pyruvate dehydrogenase and TCA cycle

- O-Acetyl-L-serine + Selenide <-> Selenocysteine + Acetate in the cytosol. O3-Acetyl-L-serine acetate-lyase (adding hydrogen sulfide) (EC 2.5.1.47), encoded by mdx:BTO20_03595 or pfla:Pflav_073950 or nfa:PNF1_240.
Subsystem: superpathway of seleno-compound metabolism

- Isochorismate -> Pyruvate + SALC in the cytosol. Isochorismate Pyruvate-Lyase (Salicylate-Forming) (EC 4.2.99.21), encoded by mdx:BTO20_12330 or amr:AM1_2333.
Subsystem: Biosynthesis of siderophore group nonribosomal peptides

- Propionate + ATP + CoA -> PPi + AMP + H+ + Propionyl-CoA in the cytosol. Propionate--Coa Ligase (EC 6.2.1.1, 6.2.1.17), encoded by myn:MyAD_21495 or ali:AZOLI_p10191 or myn:MyAD_22565 or rch:RUM_09930 or mgi:Mflv_4983 or mdx:BTO20_38140 or msv:Mesil_1587 or lok:Loa_02491 or hyb:Q5W_03760 or tts:Ththe16_1264 or mft:XA26_55160 or taq:TO73_1447.
Subsystem: beta-alanine biosynthesis II

- ATP + Dephospho-CoA <-> 2'-(5''-triphosphoribosyl)-3'-dephospho-CoA + Adenine in the cytosol. Atp:3'-Dephospho-Coa 5-Triphosphoribosyltransferase (EC 2.4.2.52, 2.7.8.25), encoded by psh:Psest_0103 or auh:AWM75_07060.
Subsystem: citrate lyase activation

- Plasmenylethanolamine + H2O <-> Aminoethanol + 2-Acyl-1-(1-alkenyl)-sn-glycero-3-phosphate + H+ in the cytosol. R07385 (EC 3.1.4.4), encoded by buq:AC233_34115 or mcg:GL4_0147 or rsq:Rsph17025_1702.
Subsystem: Ether lipid metabolism

- Demethylphosphinothricin + Acetyl-CoA <-> N-Adpt + CoA + H+ in the cytosol. acetyl-CoA:demethylphosphinothricin N-acetyltransferase (EC 2.3.1.-, 2.3.1.183), encoded by ag:CAA35093.
- N-Adpt + H2O + 3 ATP + 2 L-Alanine <-> N-Acetyldemethylphosphinothricin tripeptide + 3 PPi + 3 AMP + 6 H+ in the cytosol. N-acetyldemethylphosphinothricin:L-alanine:L-alanine ligase(AMP-forming), encoded by ag:CAJ14039 or ag:CAJ14037.
Subsystem: Phosphonate and phosphinate metabolism

- Benzoyl acetyl-CoA + CoA <-> Benzoyl-CoA + Acetyl-CoA in the cytosol. R05506 (EC 2.3.1.-, 2.3.1.16), encoded by myn:MyAD_19520 or mft:XA26_46290 or myn:MyAD_21250 or mft:XA26_28200.
Subsystem: Ethylbenzene degradation

- (1S,2R,3R,4S,5S,6R)-2,3,4,5,6-pentahydroxycyclohexyl 2-{[N-acetyl-S-(hydroxymethyl)-L-cysteinyl]amino}-2-deoxy-alpha-D-glucopyranoside + NAD <-> S-Formylmycothiol + NADH + H+ in the cytosol. S-(Hydroxymethyl)Mycothiol:Nad+ Oxidoreductase (EC 1.1.1.306), encoded by mye:AB431_19325 or mgro:FZ046_22690 or bfa:Bfae_21860.
Subsystem: methanol oxidation to carbon dioxide

- dTDP-4-oxo-6-deoxy-D-glucose -> dTDP 1-ester with (6R)-5,6-dihydro-4-hydroxy-6-methyl-5-oxo-2H-pyran + H2O in the cytosol. rxn04290 (EC 4.2.1.-), encoded by ag:ABV49606.
- dTDP-4-oxo-6-deoxy-D-glucose -> dTDP-3,4-dioxo-2,6-dideoxy-D-glucose + H2O in the cytosol. rxn06929 (EC 4.2.1.-, 4.2.1.159), encoded by ag:ABV49606.
Subsystem: Polyketide sugar unit biosynthesis

- H2O + H+ + 5-Methylthioadenosine <-> 5'-Deoxy-5'-methylthioinosine + NH3 in the cytosol. S-Methyl-5'-Thioadenosine Amidohydrolase (EC 3.5.4.31), encoded by scya:EJ357_11540 or mva:Mvan_0863 or mgo:AFA91_20290 or acti:UA75_17875 or scya:EJ357_29860.
Subsystem: S-methyl-5'-thioadenosine degradation III

- 3-Dimethylallyl-4-hydroxyphenylpyruvate + O2 -> 3-Dimethylallyl-4-hydroxymandelic acid + CO2 in the cytosol. rxn04579 (EC 1.13.11.83), encoded by ag:AAN65240.
- O2 + 3-Dimethylallyl-4-hydroxymandelic acid -> 3-Dimethylallyl-4-hydroxybenzoate + H2O + CO2 in the cytosol. rxn07160 (EC 1.13.12.23), encoded by ag:AAN65240.
Subsystem: Novobiocin biosynthesis

- 3-Ketolactose + H2O <-> 3-Keto-beta-D-galactose + beta-D-Glucose in the cytosol. 3-Ketolactose Hydrolase (EC 3.2.1.23), encoded by kpnk:BN49_2708 or vbh:CMV30_05015 or myn:MyAD_22655 or tit:Thit_0052.
Subsystem: lactose degradation II

- Clavulanate-9-aldehyde + NADPH + H+ <-> Clavulanate + NADP in the cytosol. clavulanate:NADP+ oxidoreductase, encoded by sclf:BB341_07840 or svi:Svir_33490.
Subsystem: Clavulanic acid biosynthesis

- NH3 + Toxopyrimidine -> (4-amino-2-methylpyrimidin-5-yl)methanaminium + H2O + H+ in the cytosol. 4-amino-5-aminomethyl-2-methylpyrimidine aminohydrolase (EC 3.5.99.2), encoded by msa:Mycsm_00836 or mrh:MycrhN_1731.
Subsystem: base-degraded thiamine salvage

- D-Ribulose5-phosphate <-> D-Arabinose5-phosphate in the cytosol. D-Arabinose-5-Phosphate Aldose-Ketose-Isomerase (EC 5.3.1.13), encoded by chj:NCTC10426_01282.
Subsystem: superpathway of (Kdo)2-lipid A biosynthesis

- 7alpha,12alpha-Dihydroxy-3-oxochol-4-enoate -> 12alpha-Hydroxy-3-oxochola-4,6-dienoate + H2O in the cytosol. 7alpha,12alpha-dihydroxy-3-oxochol-4-enoate hydro-lyase (EC 4.2.1.106), encoded by ag:AAC45413.
Subsystem: bile acid 7alpha-dehydroxylation

- 2-Oxoglutarate + L-Lysine <-> 2-Aminoadipate 6-semialdehyde + L-Glutamate in the cytosol. L-Lysine:2-oxoglutarate 6-aminotransferase (EC 2.6.1.36), encoded by msm:MSMEG_1764.
Subsystem: L-lysine degradation VI

- N6,N6,O-Trimethylpuromycin-5'-phosphate + Acetyl-CoA -> N-Acetyl-N6,N6,O-tridemethylpuromycin-5'-phosphate + CoA + H+ in the cytosol. rxn03942 (EC 2.3.-.-), encoded by ag:AAA64928.
- N-Acetylpuromycin + H2O <-> Puromycin + Acetate in the cytosol. R05677, encoded by ag:CAA63158.
Subsystem: Puromycin biosynthesis

- S-Sulfanylglutathione + H2O + O2 -> GSH + H+ + Sulfite in the cytosol. S-sulfanylglutathione:oxygen oxidoreductase (EC 1.13.11.18), encoded by acid:CBP33_02545.
Subsystem: sulfide oxidation III (persulfide dioxygenase)

- UDP-N-acetylglucosamine + Undecaprenylphosphate <-> Undecaprenyl diphospho N-acetyl-glucosamine + UMP in the cytosol. Udp-N-Acetyl-D-Glucosamine:Undecaprenyl-Phosphate N-Acetyl-D-Glucosamine Phosphotransferase (EC 2.7.8.33), encoded by myn:MyAD_19845.
Subsystem: enterobacterial common antigen biosynthesis

- 4'-Hydroxyacetophenone + NADPH + O2 -> 4-Hydroxyphenylacetate + H2O + NADP in the cytosol. 4-Hydroxyacetophenone Monooxygenase (EC 1.14.13.84), encoded by mfj:MFLOJ_05450 or myv:G155_01790.
Subsystem: Bisphenol degradation

- 3-Hydroxybutanoyl-CoA + NADP <-> NADPH + H+ + Acetoacetyl-CoA in the cytosol. (S)-3-Hydroxybutanoyl-CoA:NADP+ oxidoreductase (EC 1.1.1.157, 1.1.1.36), encoded by mne:D174_05305 or miz:BAB75_04455.
Subsystem: acetyl-CoA fermentation to butanoate II

- L-Idonate + NADP <-> 5-Dehydrogluconate + NADPH + H+ in the cytosol. L-Idonate:NADP oxidoreductase (EC 1.1.1.128, 1.1.1.264), encoded by mim:AKG07_12910.
Subsystem: L-idonate degradation

- 4-Hydroxy-2-ketopimelate <-> Pyruvate + 4-Oxobutanoate in the cytosol. 4-Hydroxy-2-Oxo-Heptandioate Succinate Semialdehyde-Lyase (Pyruvate-Forming) (EC 4.1.2.-, 4.1.2.52), encoded by reb:XU06_02725.
Subsystem: 4-hydroxyphenylacetate degradation

- L-Glutamine + Chorismate <-> 2-amino-2-deoxyisochorismic acid + L-Glutamate in the cytosol. (2S)-2-Amino-4-Deoxychorismate:L-Glutamate Aminotransferase (EC 2.6.1.86), encoded by mste:MSTE_00260.
Subsystem: phenazine-1-carboxylate biosynthesis

- 3,5,7,9,11,13,15-Heptaoxo-hexadecanoyl-[acp] <-> 7,9,12-Octaketide intermediate 1 in the cytosol. R09259, encoded by mau:Micau_4017.
Subsystem: Biosynthesis of type II polyketide backbone

- Apoprotein + Octanoyl-ACP <-> Protein N6-(octanoyl)lysine + H+ + ACP in the cytosol. octanoyl-[acp]:protein N6-octanoyltransferase (EC 2.3.1.181), encoded by myn:MyAD_17730.
Subsystem: Lipoic acid metabolism

- 3,4-Bis(7-chloroindol-3-yl)pyrrole-2,5-dicarboxylate + 4 NADH + 4 O2 + 6 H+ -> Dichloroarcyriaflavin A + 6 H2O + 4 NAD + 2 CO2 in the cytosol. Dichlorochromopyrrolate,Nadh:Oxygen 2,5-Oxidoreductase (Dichloroarcyriaflavin A-Forming) (EC 1.13.12.17), encoded by ag:BAC10677.
- 1,11-dichloro-12-(beta-D-glucopyranosyl)-12,13-dihydro-5H-indolo[2,3-a]pyrrolo[3,4-c]carbazole-5,7(6H)-dione + H2O <-> beta-D-Glucose + Dichloroarcyriaflavin A in the cytosol. 4'-demethylrebeccamycin D-glucose-lyase (EC 4.3.3.5), encoded by ag:BAC10673.
Subsystem: rebeccamycin biosynthesis

- GM2 + H2O <-> N-Acetyl-beta-D-galactosamine + GM3 in the cytosol. N-Acetyl-D-galactosaminyl-(N-acetylneuraminyl)-D-galactosyl-D- glucosylceramide N-acetylhexosaminohydrolase (EC 3.2.1.52), encoded by bpro:PMF13cell1_00180.
Subsystem: Glycosphingolipid biosynthesis - ganglio series

- Mycinamicin III + S-Adenosyl-L-methionine <-> Mycinamicin IV + S-Adenosyl-homocysteine + H+ in the cytosol. S-Adenosyl-L-Methionine:Mycinamicin Iii 3''-O-Methyltransferase (EC 2.1.1.237), encoded by ag:BAA03670.
Subsystem: mycinamicin biosynthesis

- 2 Fe2+ [extracellular] <-> 2 Fe2+ [cytosol]. RXN-9458.ce, no gene assigned.
Subsystem: iron reduction and absorption

- 3 H2O + H+ + Isobutyryl-CoA + 2 Malonyl-acyl-carrierprotein- <-> (E)-8-methyl-6-nonenoate + 4 O2 + CoA + 2 ACP in the cytosol. RXN-8926, no gene assigned.
- 9 NADPH + 8 H+ + Isobutyryl-CoA + 2 Malonyl-acyl-carrierprotein- <-> 5 H2O + 9 NADP + CoA + 2 ACP + (E)-8-methyl-6-nonenoate in the cytosol. rxn41088_c, no gene assigned.
Subsystem: capsaicin biosynthesis

- Pyruvate + L-Aspartate4-semialdehyde -> Dihydrodipicolinate + 2 H2O + H+ in the cytosol. L-Aspartate-4-Semialdehyde Hydro-Lyase (Adding Pyruvate And Cyclizing) (EC 4.2.1.52), no gene assigned.
Subsystem: L-lysine biosynthesis I

- Glycerol-3-phosphate + strcoa <-> CoA + 1-octadecanoyl-sn-glycerol 3-phosphate in the cytosol. Rxnqt-4383.M (EC 2.3.1.15), no gene assigned.
Subsystem: superpathway of phospholipid biosynthesis I (bacteria)

- Undecaprenyl diphospho N-acetyl-glucosamine + UDP-N-acetyl-D-mannosamine <-> N-Acetyl-beta-D-mannosaminyl-1,4-N-acetyl-D- glucosaminyldiphosphoundecaprenol + UDP in the cytosol. Udp-N-Acetyl-D-Mannosamine:N-Acetyl-Beta-D-Glucosaminyldiphosphoundecaprenol Beta-1,4-N-Acetylmannosaminyltransferase (EC 2.4.1.187), no gene assigned.
Subsystem: poly(ribitol phosphate) wall teichoic acid biosynthesis I (B. subtilis)

- Geranyldiphosphate -> PPi + H+ + (-)-beta-Phellandrene in the cytosol. (-)-Beta-Phellandrene Synthase (EC 4.2.3.52), no gene assigned.
Subsystem: oleoresin monoterpene volatiles biosynthesis

- 2 Reduced-ferredoxins + 3 H+ + H2S + L-Aspartate4-semialdehyde <-> 2 Oxidized-ferredoxins + H2O + Homocysteine in the cytosol. rxn41427_c (EC 2.8.1.m), no gene assigned.
Subsystem: L-methionine biosynthesis IV (archaea)

- 16 H2O + 16 ATP + N2 + 8 Reduced-ferredoxins <-> 16 ADP + 16 Phosphate + 2 NH3 + 6 H+ + H2 + 8 Oxidized-ferredoxins in the cytosol. NITROGENASE-RXN (EC 1.18.6.1), no gene assigned.
Subsystem: nitrogen fixation I (ferredoxin)